volatile benzenoid biosynthesis I (ester formation)

Organism: Miscanthus sinensis
Source: MsinensisCyc enzyme list, placed on PMN pathways by enzyme name (computationally predicted pathway/genome database)

Identifier: PWY-4203
Pathway class: Volatile Benzenoid Biosynthesis
Evidence in the reference record: author statement, experimental
References: PMID 15326281, 12732318, 9489012, 14617060, 12226525

Summary (from the reference record of this pathway):
General information: A broad variety of volatile ester compounds have been found to constitute components of complex cocktails in numerous plants emitted to serve in both reproductive and vegetative processes. More than 1.000 low-molecular-weight organic compounds have been identified to date [PMID 15326281], most of them components of floral scents. The flower volatiles function as pollinator attractants but may also be involved in defense mechanism, such as airborne signals to attract natural predators of herbivores [PMID 12732318], to directly repel herbivores or to activate defense-related genes in neighboring plants or healthy tissue in infected plants. Methylbenzoate, methylsalicylate, benzylbenzoate and benzylacetate are found and investigated in floral scents of Clarkia breweri and Arabidopsis thaliana. Together with cinnamoic esters, terpenoids, fatty acid derivatives, C5-branched compounds, and various nitrogen and sulfur containing compounds [PMID 15326281] benzenoid esters form the core of physiologically active volatiles in plants. Certain volatiles such as methylsalicylate and methyl jasmonate (jasmonic acid biosynthesis) are also thought to be involved in cell-to-cell signaling. Special information: The acetyl CoA:acetyl alcohol acetyltransferase (BEAT) catalyzes the formation of benzylacetate in Clarkia breweri which represents 20 to 40% of the total scent output of this plant. Two other major volatiles benzylbenzoate and methylsalicylate account for 5% each of the scent [PMID 9489012]. In Arabidopsis thaliana the emission of methylsalicylate and methylbenzoate has been observed as a response to biotic and abiotic stress. The enzyme(s) catalyzing those reactions SAMT (salicylic acid methyltransferase) and BAMT (benzoic acid methyltransferase) - together with the THeobromine synthase termed as SABATH family - represent a structural related group with no significant sequence similarity to other methyltransferases. The Arabidopsis thaliana gene AtBSMT1 and its ortholog in Arabidopsis lyrata (AlBSMT1) can use both substrates (salicylic acid, benzoic acid) but express different substrate affinities [PMID 14617060]. Benzoyl-coenzyme A (CoA):benzyl alcohol benzoyl transferase (BEBT) identified from Clarkia breweri catalyzes the formation of benzylbenzoate (a major volatile) with a broader substrate specificity towards other alcohols and acetyl CoAs. Interestingly, the most similar protein to BEBT found in Arabidopsis does not accept benzoyl CoA but catalyzes the formation of cis-3-hexen-1-yl acetate, another green-leaf volatile using acetyl CoA as substrate [PMID 12226525].

Reactions in order:
1. benzyl alcohol + acetyl-CoA => benzyl acetate + coenzyme A (EC 2.3.1.224; RXN-6762)
   no enzyme is linked to this step in the database
2. benzyl alcohol + benzoyl-CoA => benzyl benzoate + coenzyme A (EC 2.3.1.196; RXN-6724)
   enzyme: benzoyl-CoA:benzyl alcohol benzoyltransferase, encoded by Misin18G260200, Misin12G022800, Misin02G251700, Misin12G019600, MisinT509100, Misin02G171800, Misin19G170700, Misin01G255500, Misin02G240000, Misin19G227800, Misin02G240100, Misin02G245700, Misin04G095100, Misin01G184600, Misin19G227600, Misin14G060300, Misin01G255200, Misin01G259500, Misin03G063200, Misin17G011000, Misin09G195300, Misin18G172900, Misin07G238700, Misin18G260000
3. S-adenosyl-L-methionine + salicylate => methylsalicylate + S-adenosyl-L-homocysteine (EC 2.1.1.274; RXN-6723)
   enzyme: salicylate 1-O-methyltransferase, encoded by Misin06G250500, Misin05G242000, Misin15G130100, Misin19G087400, Misin01G177400, Misin13G194200, Misin18G090700
4. S-adenosyl-L-methionine + benzoate => methyl benzoate + S-adenosyl-L-homocysteine (EC 2.1.1.273; RXN-6722)
   enzyme: S-adenosyl-L-methionine:benzoic acid carboxymethyltransferase, encoded by Misin07G034800, Misin07G034500, Misin07G035100, Misin19G087400, Misin04G001500, Misin04G001600, Misin03G008400, Misin07G034700, Misin18G090700

Genes (38): Misin18G260200, Misin12G022800, Misin02G251700, Misin12G019600, MisinT509100, Misin02G171800, Misin19G170700, Misin01G255500, Misin02G240000, Misin19G227800, Misin02G240100, Misin02G245700, Misin04G095100, Misin01G184600, Misin19G227600, Misin14G060300, Misin01G255200, Misin01G259500, Misin03G063200, Misin17G011000, Misin09G195300, Misin18G172900, Misin07G238700, Misin18G260000, Misin06G250500, Misin05G242000, Misin15G130100, Misin19G087400, Misin01G177400, Misin13G194200, Misin18G090700, Misin07G034800, Misin07G034500, Misin07G035100, Misin04G001500, Misin04G001600, Misin03G008400, Misin07G034700
